Streptomycin biosynthesis in Hydra magnipapillata
Subsystem of Path2Models BMID000000142018, a genome-scale metabolic model of Hydra magnipapillata. It holds 3 reactions and 3 genes.
The model assigns no subsystems; reactions are grouped by the KEGG pathway of their KEGG reaction, so a group may be only a fragment of its pathway. Arrows are two-way because the pipeline did not curate directions.

reaction | equation | compartment | EC | gene rule | PMID
MNXR60386_i: 1D-myo-inositol-3-phosphate lyase (isomerizing) | beta-D-glucose 6-phosphate(2-) <-> 1D-myo-inositol 3-phosphate(2-) | intracellular | 5.5.1.4 | 100210412 | -
MNXR3546_i: 1D-myo-Inositol 3-phosphate phosphohydrolase | H2O + 1D-myo-inositol 3-phosphate(2-) <-> myo-inositol + phosphate | intracellular | 3.1.3.25 | 100207157 | -
MNXR5009_i: dTDPglucose 4,6-hydro-lyase | H2O + dTDP-4-dehydro-6-deoxy-alpha-D-glucose <-> dTDP-alpha-D-glucose | intracellular | 4.2.1.46 | 100210751 | -

Genes: 100210412, 100207157, 100210751